Protein homeostasis > proteolysis > protease inhibitor activities > Kunitz protease inhibitor
Carpinus fangiana, MapMan bin assignment (PLAZA 5.0)

Identifier: 19.4.6.2
Parent bin: Protein homeostasis > proteolysis > protease inhibitor activities

Genes assigned to this bin (3):
- Cfa017803
- Cfa019505
- Cfa019506
